Glycerophospholipid metabolism in Alicyclobacillus sacchari

Class: Membrane lipid metabolism. Proteins placed by automatic annotation (unreviewed entries).

Member: glycerol-3-phosphate dehydrogenase [NAD(P)(+)] (EC 1.1.1.94); glycerol-3-phosphate dehydrogenase (NAD(+)) (EC 1.1.1.8). Genes: gpsA (C7445_102310, A0A4R8LSU2)
  sn-glycerol 3-phosphate + NAD(+) = dihydroxyacetone phosphate + NADH + H(+) [RHEA:11092]
  sn-glycerol 3-phosphate + NADP(+) = dihydroxyacetone phosphate + NADPH + H(+) [RHEA:11096]
